MapMan bin: RNA processing > RNA modification > pseudouridylation > dual-specificity tRNA/rRNA pseudouridine synthase (RluA)
Species: Physcomitrium patens
Database: MapMan bin assignment (PLAZA 5.0)
Identifier: 16.5.3.4
Parent bin: RNA processing > RNA modification > pseudouridylation

Genes assigned to this bin (7):
- LOC112273679 (RNA pseudouridine synthase 5)
- LOC112273873 (RNA pseudouridine synthase 2, chloroplastic)
- LOC112273925 (RNA pseudouridine synthase 1)
- LOC112274982 (RNA pseudouridine synthase 1)
- LOC112284620 (RNA pseudouridine synthase 4, mitochondrial)
- LOC112287613 (RNA pseudouridine synthase 7)
- Pp3s46_330
